Organism: Coriobacterium glomerans PW2. Proteins placed by automatic annotation (unreviewed entries).

Sub-pathway: D-fructose 6-phosphate from N-acetylneuraminate
Step 5 of 5: glucosamine-6-phosphate deaminase (EC 3.5.99.6). Genes: nagB (Corgl_1423, F2NAR8)
  alpha-D-glucosamine 6-phosphate + H2O = beta-D-fructose 6-phosphate + NH4(+) [RHEA:12172]

Pathway: N-acetylneuraminate degradation (amino-sugar metabolism) in Coriobacterium glomerans PW2.
